# Coenzyme metabolism > tetrahydrofolate metabolism > gamma-glutamyl hydrolase (GGH)

Organism: Solanum tuberosum
Source: MapMan bin assignment (PLAZA 5.0)

Genes assigned to this bin (3):
- LOC102581354 (gamma-glutamyl hydrolase 2-like)
- LOC102584938 (gamma-glutamyl hydrolase 1-like)
- LOC102585261 (gamma-glutamyl hydrolase 2-like)

Identifier: 7.5.8
Parent bin: Coenzyme metabolism > tetrahydrofolate metabolism
